Transcriptional regulation by RUNX1

Organism: Rattus norvegicus
Source: Reactome R-RNO-8878171

Inferred computationally, by protein orthology, from the curated human pathway; names of forms and residue numbers follow that pathway's proteins.

PMID: 11257229, 22201794, 21091910, 23148227, 25123279, 9566865, 21906677, 16024660, 16446142, 16446141, 15156186, 23613270, 22150309, 12732176, 15213471, 19350569, 26165925, 19235904, 16446143, 24449215, 12217689, 23045283, 23442798

Part of: Generic Transcription Pathway
Contains the pathways:
- RUNX1 regulates transcription of genes involved in differentiation of myeloid cells
- RUNX1 regulates transcription of genes involved in differentiation of HSCs
- Regulation of RUNX1 Expression and Activity
- RUNX1 and FOXP3 control the development of regulatory T lymphocytes (Tregs)
- RUNX1 regulates transcription of genes involved in interleukin signaling
- RUNX1 regulates transcription of genes involved in differentiation of keratinocytes
- RUNX1 interacts with co-factors whose precise effect on RUNX1 targets is not known
- RUNX1 regulates transcription of genes involved in BCR signaling
- RUNX1 regulates estrogen receptor mediated transcription
- RUNX1 regulates genes involved in megakaryocyte differentiation and platelet function

Members (sub-pathways included) (137): A0A8I5ZMG5, A0A8I5ZNE7, A0A8I5ZYY0, A0A8I6A5E1, A0A8I6A7P3, A0A8I6AFW8, A0A8I6AGQ8, A0A8I6G409, Abl1, Actl6a, Actl6b, Adrm1, Arid1a, Arid1b, Ash2l, B4F7B6, Cbfb, Cbx2, Cbx4, Cbx6, Ccnd1, Ccnd2, Ccnd3, Ccnh, Cdk6, Cdk7, Crebbp, Csnk2a1, Csnk2a2, Csnk2b, Ctsk, Ctsl, D3ZJ08, D3ZXP3, Elf1, Ep300, Esr1, Foxp3, Gata1, Gata2, H2ab2, H2ac1, H2ac10, H2ac18, H2ac4, H2aj, H2az2, H2bc1, H2bc4, H2bcl1, H3c10, H3f3b, H4c2, Hdac1, Hist1h2ai, Hist1h2bq, Hist3h2ba, Itch, Kat2b, Kmt2a, Kmt2b, Kmt2c, Kmt2d, Lmo2, Lmo3, M0RBQ5, Mnat1, Nwd1, Pax5, Pbrm1, Pcgf5, Phc1, Phc2, Phc3, Pml, Prmt1, Prmt6, Psma1, Psma2, Psma3, Psma4, Psma5, Psma6, Psma7, Psmb1, Psmb2, Psmb3, Psmb4, Psmb5, Psmb6, Psmb6l1, Psmb7, Psmc1, Psmc2, Psmc3, Psmc4, Psmc5, Psmd1, Psmd11, Psmd12, Psmd13, Psmd2, Psmd6, Psmd7, Psmd8, Ptpn11, Q4V8E2, Q5XIT5, Q99NH5, Rbbp5, Ring1, Rnf2, Rps27a, Runx1, Serpinb13, Setd1a, Setd1b, Sin3a, Smarca2, Smarca4, Smarcb1, Smarcc1, Smarcd1, Smarcd2, Smarcd3, Smarce1, Tal1, Tcf12, Tcf3, Tp73, Uba52, Ubb, Ubc, Wdr5, Yaf2, Yap1, Zfpm1